Organism: Lonicera japonica
Source: MapMan bin assignment (PLAZA 5.0)

Aldose 6-phosphate reductase (1):
Lj5A189T55

Dehydrogenase (4):
Lj8C30G13 Lj8C30T16 Lj8C30T18 Lj8C31G2

MapMan bin: Carbohydrate metabolism > sorbitol metabolism
Identifier: 3.5
Parent bin: Carbohydrate metabolism
Child terms with annotated genes: Carbohydrate metabolism > sorbitol metabolism > aldose 6-phosphate reductase (1); Carbohydrate metabolism > sorbitol metabolism > sorbitol dehydrogenase (4)
